Heme O biosynthesis in Vibrio azureus NBRC 104587

Class: Porphyrin-containing compound metabolism. Proteins placed by automatic annotation (unreviewed entries).

Sub-pathway: heme O from protoheme
Step 1 of 1: heme o synthase (EC 2.5.1.141). Genes: cyoE (VAZ01S_086_00050, U3ACN2), cyoE (VAZ01S_042_00050, U3C4N1)
  heme b + (2E,6E)-farnesyl diphosphate + H2O = Fe(II)-heme o + diphosphate [RHEA:28070]
